Organism: cyanobacterium endosymbiont of Rhopalodia gibberula, genome GCF_003574135.1 (Cyanobacteriota); 6 of 9 orthologous groups of one pathway present.

- SecA, Preprotein translocase subunit SecA (COG0653): RGRSB_RS00485 (WP_119259359.1, 936 aa)
- SecE, Preprotein translocase subunit SecE (COG0690): RGRSB_RS06490 (WP_119260349.1, 78 aa)
- SecY, Preprotein translocase subunit SecY (COG0201): RGRSB_RS02365 (WP_119259675.1, 438 aa)
- Srp, Signal recognition particle GTPase Srp/Ffh (COG0541): RGRSB_RS06395 (WP_119260331.1, 478 aa)
- FtsY, Signal recognition particle GTPase FtsY (COG0552): RGRSB_RS01440 (WP_119259519.1, 500 aa)
- YidC, Membrane protein insertase Oxa1/YidC/SpoIIIJ (COG0706): RGRSB_RS08430 (WP_119260659.1, 377 aa)
Not found in this genome: SecB (COG1952), SecG (COG1314), Oxa1 (COG1422)

Pathway or system: Sec pathway.
